Organism: Danio rerio

Inferred computationally, by protein orthology, from the curated human pathway; names of forms and residue numbers follow that pathway's proteins.

Steps in order:

Reaction 1: Activated PTK6 binds CDKN1B
Equation: p-Y342-PTK6 (ptk6b) + CDKN1B:(CDK4:CCND1,(CDK2:CCNE1)) -> p-Y342-PTK6:CDKN1B:(CDK4:CCND1,(CDK2:CCNE1))
Compartment: cytosol
Where:
  p-Y342-PTK6 (ptk6b): with O4'-phospho-L-tyrosine at 342
  CDKN1B:(CDK4:CCND1,(CDK2:CCNE1)) = complex of CCND1:CDK4,(CCNE1:CDK2), cdkn1ba
  CCND1:CDK4,(CCNE1:CDK2) = any of CDK4:CCND1, Cyclin E1:CDK2
  CDK4:CCND1 = complex of CDK4, CCND1
  Cyclin E1:CDK2 = complex of CCNE1, CDK2
  p-Y342-PTK6:CDKN1B:(CDK4:CCND1,(CDK2:CCNE1)) = complex of p-Y342-PTK6 (ptk6b), CDKN1B:(CDK4:CCND1,(CDK2:CCNE1))
Evidence (PubMed): 25733683, 18719096
Follows, from another pathway: ERBB2 promotes PTK6 autophosphorylation
Next: step 2

Reaction 2: PTK6 phosphorylates CDKN1B
Equation: p-Y342-PTK6:CDKN1B:(CDK4:CCND1,(CDK2:CCNE1)) + ATP -> p-Y342-PTK6 (ptk6b) + p-Y88-CDKN1B:(CDK4:CCND1,(CDK2:CCNE1)) + ADP
Compartment: cytosol
Catalysed by: p-Y342-PTK6:CDKN1B:(CDK4:CCND1,(CDK2:CCNE1)), protein tyrosine kinase activity (active unit: p-Y342-PTK6 (ptk6b)) (EC 2.7.10.2)
Where:
  p-Y88-CDKN1B:(CDK4:CCND1,(CDK2:CCNE1)) = complex of CCND1:CDK4,(CCNE1:CDK2), phospho-cdkn1ba {O4'-phospho-L-tyrosine at 88}
Evidence (PubMed): 25733683, 17254966, 18719096
Leads on, in another pathway, to: Translocation of CDK4/6:CCND complexes from the cytoplasm to the nucleus

Genes (6): ccnd1, ccne1, cdk2, cdk4, cdkn1ba, ptk6b

Pathway: PTK6 Regulates Cell Cycle
Reactome R-DRE-8849470; GO: positive regulation of cell cycle (GO:0045787)

Parent pathway: Signaling by PTK6

Evidence (PubMed): 25733683, 20162673